Isopentenyl diphosphate biosynthesis via mevalonate pathway in Zopfia rhizophila CBS 207.26

Class: Isoprenoid biosynthesis. Proteins placed by automatic annotation (unreviewed entries).

Sub-pathway: isopentenyl diphosphate from (R)-mevalonate
Step 1 of 3: mevalonate kinase (EC 2.7.1.36). Genes: K469DRAFT_708378 (A0A6A6E1L0)
  (R)-mevalonate + ATP = (R)-5-phosphomevalonate + ADP + H(+) [RHEA:17065]
Step 2 of 3: phosphomevalonate kinase (EC 2.7.4.2). Genes: K469DRAFT_701066 (A0A6A6EI59)
  (R)-5-phosphomevalonate + ATP = (R)-5-diphosphomevalonate + ADP [RHEA:16341]
Step 3 of 3: diphosphomevalonate decarboxylase (EC 4.1.1.33). Genes: K469DRAFT_708997 (A0A6A6DZT0)
  (R)-5-diphosphomevalonate + ATP = isopentenyl diphosphate + ADP + CO2 + phosphate [RHEA:23732]

Not placed at a step:
Other members. Genes: K469DRAFT_629357 (A0A6A6ECG8)
